S-adenosyl-L-methionine biosynthesis in Mycolicibacterium mucogenicum DSM 44124

Class: Amino-acid biosynthesis. Proteins placed by automatic annotation (unreviewed entries).

Sub-pathway: S-adenosyl-L-methionine from L-methionine
Step 1 of 1: methionine adenosyltransferase (EC 2.5.1.6). Genes: metK (C1S78_013230, A0A8E4RCN2)
  L-methionine + ATP + H2O = S-adenosyl-L-methionine + phosphate + diphosphate [RHEA:21080]
